Organism: Musa acuminata
Source: BananaCyc enzyme list, placed on PMN pathways by enzyme name (computationally predicted pathway/genome database)

Reactions in order:
1. L-glutamine + H2O => L-glutamate + ammonia + H+ (EC 3.5.1.38, 3.5.1.2)
   enzyme: glutaminase, encoded by MA10_G03970, MA10_G04080, MA10_G04090, MA10_G04100, MA10_G04120, MA05_G30550, MA11_G10900, MA01_G08670, MA01_G08680, MA01_G08690, MA06_G15850, MA06_G20790, MA01_G16860, MA06_G21720, MA03_G14600, MA01_G23310, MA06_G32520, MA06_G37570, MA03_G26340, MA03_G27120, MA07_G07390, MA07_G17820, MA03_G33260, MA03_G33280, MA02_G08750, MA07_G25900, MA07_G25920, MA08_G04180, MA02_G13120, MA00_G02050, MA08_G25790, MA08_G28590, MA08_G32190, MA09_G03690, MA09_G04410, MA04_G37830, MA09_G08690, MA09_G14800

Genes (38): MA10_G03970, MA10_G04080, MA10_G04090, MA10_G04100, MA10_G04120, MA05_G30550, MA11_G10900, MA01_G08670, MA01_G08680, MA01_G08690, MA06_G15850, MA06_G20790, MA01_G16860, MA06_G21720, MA03_G14600, MA01_G23310, MA06_G32520, MA06_G37570, MA03_G26340, MA03_G27120, MA07_G07390, MA07_G17820, MA03_G33260, MA03_G33280, MA02_G08750, MA07_G25900, MA07_G25920, MA08_G04180, MA02_G13120, MA00_G02050, MA08_G25790, MA08_G28590, MA08_G32190, MA09_G03690, MA09_G04410, MA04_G37830, MA09_G08690, MA09_G14800

The pathway described above is: L-glutamine degradation I

Identifier: GLUTAMINDEG-PWY
Pathway class: L-glutamine Degradation
Linked pathways: L-glutamate -> L-glutamate degradation II
Evidence in the reference record: experimental

Summary (from the reference record of this pathway):
General Background

L-glutamine is the amino group donor for many cellular biosynthetic reactions and serves as a storage reservoir of ammonia, playing an important role in nitrogen metabolism. In eukaryotes, L-glutamine is converted to L-glutamate by glutaminase, the enzyme responsible for L-glutamine catabolism. In plants, bacteria, and archaea, L-glutamine can also be converted to L-glutamate by the reversible glutamate synthase reaction, also known as GOGAT for glutamine: α-oxoglutarate aminotransferase (see pathway glutamine degradation II). [Voet04, Gottschalk86]

About This Pathway

Wild-type Escherichia coli K-12 grows only poorly on L-glutamine as the sole source of carbon, although mutants that gain the ability to utilize L-glutamine can be isolated easily [PMID 6115851]. In contrast, L-glutamine supports rapid growth as the sole source of nitrogen, although growth is biphasic with a transition in mid-log phase [PMID 12218022]. No mutants unable to utilize L-glutamine as the sole source of nitrogen have been identified.

Two enzymes able to degrade L-glutamine, glutaminase and glutaminase B, were purified from Escherichia coli B; no mutants were identified at the time, and thus the identity of the genes encoding them has not been established. Recently, two genes encoding glutaminases with properties resembling those of glutaminase A and B have been identified in Escherichia coli K-12 [PMID 18459799]. Reviewed in Reitzer, L., Catabolism of Amino Acids and Related Compounds, Module 3.4.7 [ECOSAL].
